Organism: Homo sapiens

Components:
- EIF2B5 (Translation initiation factor eIF2B subunit epsilon, UniProt Q13144)
- DNAJC14 (DnaJ homolog subfamily C member 14, UniProt Q6Y2X3)
- C3orf18 (Uncharacterized protein C3orf18, UniProt Q9UK00)

hu.MAP: huMAP3_09406.1
Evidence: machine learning method evidence used in automatic assertion (ECO:0008004)

Complex: Predicted complex C3orf18-DNAJC14-EIF2B5
Complex Portal accession: CPX-22581